Organism: Elaeis guineensis
Source: MapMan bin assignment (PLAZA 5.0)

Genes assigned to this bin (4):
p5.00_sc00010_p0156, p5.00_sc00010_p0157, p5.00_sc00010_p0158, p5.00_sc00010_p0159

MapMan bin: Phytohormone action > gibberellin > biosynthesis > ent-kaurene synthase
Identifier: 11.6.1.2
Parent bin: Phytohormone action > gibberellin > biosynthesis
